Pyrroloquinoline quinone biosynthesis in Halomonas huangheensis

Class: Cofactor biosynthesis. Proteins placed by automatic annotation (unreviewed entries).

Member: pyrroloquinoline-quinone synthase (EC 1.3.3.11). Genes: pqqC (BJB45_01515, W1N3W1)
  6-(2-amino-2-carboxyethyl)-7,8-dioxo-1,2,3,4,7,8-hexahydroquinoline-2,4-dicarboxylate + 3 O2 = pyrroloquinoline quinone + 2 H2O2 + 2 H2O + H(+) [RHEA:10692]
Member: PqqA peptide cyclase (EC 1.21.98.4). Genes: pqqE (BJB45_01505, W1N2W8)
  [PQQ precursor protein] + S-adenosyl-L-methionine = E-Y cross-linked-[PQQ precursor protein] + 5'-deoxyadenosine + L-methionine + H(+) [RHEA:56836]
Other members. Genes: pqqB (BJB45_01520, W1N2Q3), pqqD (BJB45_01510, W1N4I0)
